Organism: Brassica napus
Source: MapMan bin assignment (PLAZA 5.0)

Genes assigned to this bin (6):
A02p29760, A09p22170, C07p29430, C09p28330, A06p46090, C02p47170

MapMan bin: Protein homeostasis > ubiquitin-proteasome system > ubiquitin-fold protein conjugation > Cullin-based ubiquitylation complexes > CUL4-DDB1 E3 ubiquitin ligase complexes > scaffold component CUL4
Identifier: 19.2.2.8.3.1
Parent bin: Protein homeostasis > ubiquitin-proteasome system > ubiquitin-fold protein conjugation > Cullin-based ubiquitylation complexes > CUL4-DDB1 E3 ubiquitin ligase complexes
